Organism: Carpinus fangiana
Source: MapMan bin assignment (PLAZA 5.0)

Genes assigned to this bin (1):
- Cfa006739

MapMan bin: RNA processing > pre-mRNA splicing > U12-type-intron-specific minor spliceosome > U11/U12 small nuclear ribonucleoprotein particle (snRNP) > protein factor (U11/U12-20K)
Identifier: 16.2.4.2.1
Parent bin: RNA processing > pre-mRNA splicing > U12-type-intron-specific minor spliceosome > U11/U12 small nuclear ribonucleoprotein particle (snRNP)
